One subsystem of Hypericibacter-adhaerens (paromita98/RECONSTRUCTION-OF-GENOME-SCALE-METABOLIC-MODEL), a genome-scale metabolic model of Hypericibacter adhaerens: 6 reactions.

- H+ + O2 + NADPH + Naringenin => H2O + NADP + Eriodictyol in the cytosol. flavonoid,NADPH:oxygen oxidoreductase (3'-hydroxylating) (EC 1.14.14.82, 1.14.13.21), no gene assigned.
- H+ + O2 + NADPH + Aromadendrin => H2O + NADP + Taxifolin in the cytosol. flavonoid,NADPH:oxygen oxidoreductase (3'-hydroxylating) (EC 1.14.14.82, 1.14.13.21), no gene assigned.
- H+ + O2 + NADPH + Apigenin => H2O + NADP + Luteolin in the cytosol. flavonoid,NADPH:oxygen oxidoreductase (3'-hydroxylating) (EC 1.14.14.82, 1.14.13.21), no gene assigned.
- O2 + NADPH + Luteolin => H2O + NADP + Quercetin in the cytosol. flavonoid,NADPH:oxygen oxidoreductase (3'-hydroxylating) (EC 1.14.14.82, 1.14.13.21), no gene assigned.
- H+ + O2 + NADPH + Liquiritigenin => H2O + NADP + Butin in the cytosol. flavonoid,NADPH:oxygen oxidoreductase (3'-hydroxylating) (EC 1.14.14.82, 1.14.13.21), no gene assigned.
- H+ + O2 + NADPH + Garbanzol => H2O + NADP + Fustin in the cytosol. flavonoid,NADPH:oxygen oxidoreductase (3'-hydroxylating) (EC 1.14.14.82, 1.14.13.21), no gene assigned.

Subsystem: flavonol biosynthesis